Bipolaris sorokiniana CarveFungi after stoichiometry correction (JorgeAEP/JorgeEspejel_MasterThesis): Inositol phosphate metabolism
Organism: Bipolaris sorokiniana
9 reactions and 9 genes.
The model file names no subsystems; reactions are grouped by the subsystem or pathway that their identifiers have in BiGG, VMH, KEGG or MetaCyc, so a group may be only a fragment of its pathway.

1. ATP:1-phosphatidyl-1D-myo-inositol 3-phosphotransferase (2.7.1.137|2.7.1.154) (UF01295_C), EC 2.7.11.1
   ATP(4-) + 1-phosphatidyl-1D-myo-inositol(1-) → ADP(3-) + H+ + 1-phosphatidyl-1D-myo-inositol 3-phosphate(3-)  (cytosol)
   Genes: XP_007700917.1

2. ATP:1-phosphatidyl-1D-myo-inositol-3-phosphate 5-phosphotransferase (2.7.1.150) (UF01299_C)
   ATP(4-) + 1-phosphatidyl-1D-myo-inositol 3-phosphate(3-) → ADP(3-) + H+ + 1-phosphatidyl-1D-myo-inositol 3,5-bisphosphate(5-)  (cytosol)
   Genes: XP_007698358.1

3. 1-Phosphatidyl-1D-myo-inositol 3-phosphate 3-phosphohydrolase (3.1.3.64|3.1.3.67) (UF01662_C)
   H2O + 1-phosphatidyl-1D-myo-inositol 3-phosphate(3-) → phosphate + 1-phosphatidyl-1D-myo-inositol(1-)  (cytosol)
   Genes: XP_007701833.1

4. ATP:1-Phosphatidyl-1D-myo-inositol 4-phosphotransferase (2.7.1.67) (UF01376_C)
   ATP(4-) + 1-phosphatidyl-1D-myo-inositol(1-) → ADP(3-) + H+ + 1-phosphatidyl-1D-myo-inositol 4-phosphate(3-)  (cytosol)
   Genes: XP_007702243.1

5. ATP:1-phosphatidyl-1D-myo-inositol-4-phosphate 5-phosphotransferase (2.7.1.68) (UF01377_C)
   ATP(4-) + 1-phosphatidyl-1D-myo-inositol 4-phosphate(3-) → ADP(3-) + H+ + 1-phosphatidyl-1D-myo-inositol 4,5-bisphosphate(5-)  (cytosol)
   Genes: XP_007696361.1

6. Phosphatidyl-myo-inositol-4.5-bisphosphate 4-phosphohydrolase (3.1.3.36) (UF01634_C)
   H2O + 1-phosphatidyl-1D-myo-inositol 4,5-bisphosphate(5-) → phosphate + 1-phosphatidyl-1D-myo-inositol 4-phosphate(3-)  (cytosol)
   Genes: XP_007697229.1

7. 1-Phosphatidyl-D-myo-inositol inositolphosphohydrolase (3.1.4.3|3.1.4.11|4.6.1.13) (UF01705_C)
   H2O + 1-phosphatidyl-1D-myo-inositol(1-) → 1,2-diacyl-sn-glycerol + H+ + 1D-myo-inositol 1-phosphate  (cytosol)
   Genes: XP_007705422.1

8. 1D-myo-inositol 1-phosphate phosphohydrolase (3.1.3.25) (UF01631_C)
   H2O + 1D-myo-inositol 1-phosphate → myo-Inositol + phosphate  (cytosol)
   Genes: XP_007697523.1

9. CDP-diacylglycerol:myo-inositol 3-phosphatidyltransferase (2.7.8.11) (UF01485_C)
   CDP-diacylglycerol(2-) + myo-Inositol → CMP(2-) + H+ + 1-phosphatidyl-1D-myo-inositol(1-)  (cytosol)
   Genes: XP_007697704.1